L-histidine degradation into L-glutamate in Tepidanaerobacter syntrophicus

Class: Amino-acid degradation. Proteins placed by automatic annotation (unreviewed entries).

Sub-pathway: N-formimidoyl-L-glutamate from L-histidine
Step 1 of 3: histidine ammonia-lyase (EC 4.3.1.3). Genes: hutH (TSYNT_5233, A0A0U9HD35)
  L-histidine = trans-urocanate + NH4(+) [RHEA:21232]
Step 2 of 3: urocanate hydratase (EC 4.2.1.49). Genes: TSYNT_5229 (A0A0U9HC87)
  4-imidazolone-5-propanoate = trans-urocanate + H2O [RHEA:13101]
Step 3 of 3: imidazolonepropionase (EC 3.5.2.7). Genes: hutI (TSYNT_5227, A0A0U9HC92)
  4-imidazolone-5-propanoate + H2O = N-formimidoyl-L-glutamate [RHEA:23660]

Not placed at a step:
Other members. Genes: TSYNT_5228 (A0A0U9HKR9)
